# ATP-dependent chromatin remodeling - Scylla paramamosain (green mud crab)
KEGG pathway sprm03082
Organism: Scylla paramamosain (green mud crab) (Eukaryotes > Animals > other Arthropods > Crustaceans)
Derived from the reference map by orthology, which does not show that the pathway is active here.
Only part of this genome's gene assignments is listed here.
Class: Genetic Information Processing > Chromosome

Genes
  Chrac-14 (135102391): DNA polymerase epsilon subunit 3 [K02326; EC 2.7.7.7]
  pont (135105488): RuvB-like protein 1 [K04499; EC 5.6.2.4]
  Uch-L5 (135102669): ubiquitin carboxyl-terminal hydrolase L5 [K05610; EC 3.4.19.12]
  HDAC1 (135095562): histone deacetylase 1/2 [K06067; EC 3.5.1.98]
  Nipped-A (135112345): transformation/transcription domain-associated protein [K08874]
  135094391: transcription factor YY [K09201]
  Caf1-55 (135104158): histone-binding protein RBBP4 [K10752]
  Tip60 (135109157): histone acetyltransferase HTATIP [K11304; EC 2.3.1.48]
  DMAP1 (135090058): DNA methyltransferase 1-associated protein 1 [K11324]
  brm (135110335): SWI/SNF-related matrix-associated actin-dependent regulator of chromatin subfamily A member 2/4 [K11647; EC 5.6.2.-]
  Snr1 (135113121): SWI/SNF-related matrix-associated actin-dependent regulator of chromatin subfamily B member 1 [K11648]
  mor (135089065): SWI/SNF-related matrix-associated actin-dependent regulator of chromatin subfamily C [K11649]
  Bap60 (135113595): SWI/SNF-related matrix-associated actin-dependent regulator of chromatin subfamily D [K11650]
  Iswi (135094599): SWI/SNF-related matrix-associated actin-dependent regulator of chromatin subfamily A member 5 [K11654; EC 5.6.2.-]
  135105272: bromodomain adjacent to zinc finger domain protein 1A [K11655]
  135113701: bromodomain adjacent to zinc finger domain protein 1B [K11658]
  dom (135103043): helicase SRCAP/SWR1 [K11661; EC 5.6.2.-]
  Arp6 (135101396): actin-related protein 6 [K11662]
  135111065: zinc finger HIT domain-containing protein 1 [K11663]
  Ino80 (135093942): chromatin-remodeling ATPase INO80 [K11665; EC 5.6.2.-]
  Arp8 (135111742): actin-related protein 8 [K11673]
  Rcd5 (135110896): microspherule protein 1 [K11674]
  Bap170 (135112103): AT-rich interactive domain-containing protein 2 [K11765]
  135089029: zinc finger protein ubi-d4 [K13196]
  135112398: zinc finger protein neuro-d4/cer-d4 [K22198]
  simj (135103803): transcriptional repressor p66 [K23194]
